Murein Biosynthesis in Paucisalibacillus globulus DSM 18846
Subsystem of EMBL GEMs Paucisalibacillus globulus DSM 18846, a genome-scale metabolic model of Paucisalibacillus globulus DSM 18846. It holds 12 reactions and 8 genes.
The model file names no subsystems; reactions are grouped by the subsystem or pathway that their identifiers have in BiGG, VMH, KEGG or MetaCyc, so a group may be only a fragment of its pathway.

- N-Acetyl-D-mannosamine + H2O + Phosphoenolpyruvate -> N-Acetylneuraminate + Phosphate in the cytosol. N-Acetylneuraminate pyruvate-lyase (EC 2.5.1.56), encoded by WP_026908879.1.
- H2O + Two linked disacharide pentapeptide and tripeptide murein units (uncrosslinked, middle of chain) -> D-Alanine + Two linked disacharide tetrapeptide and tripeptide murein units (uncrosslinked, middle of chain) in the periplasm. Murein D,D-carboxypeptidase (murein5p3p) (periplasm) (EC 3.4.16.4), encoded by WP_026907969.1 or WP_026908485.1 or WP_051359318.1.
- 2 Undecaprenyl-diphospho-N-acetylmuramoyl-(N-acetylglucosamine)-L-ala-D-glu-meso-2,6-diaminopimeloyl-D-ala-D-ala [cytosol] -> 2 H+ [cytosol] + 2 Undecaprenyl diphosphate [cytosol] + Two linked disacharide pentapeptide murein units (uncrosslinked, middle of chain) [periplasm]. Murein polymerizing transglycosylase, encoded by WP_026906023.1 or WP_026907755.1.
- Two linked disacharide pentapeptide murein units (uncrosslinked, middle of chain) -> D-Alanine + Two disacharide linked murein units, pentapeptide crosslinked tetrapeptide (A2pm->D-ala) (middle of chain) in the periplasm. Murein crosslinking transpeptidase 1A:(A2pm->D-ala) (periplasm), encoded by WP_026906202.1 or WP_026908899.1.
- H2O + Two disacharide linked murein units, pentapeptide crosslinked tetrapeptide (A2pm->D-ala) (middle of chain) -> D-Alanine + Two disacharide linked murein units, tetrapeptide corsslinked tetrapeptide (A2pm->D-ala) (middle of chain) in the periplasm. Murein D,D-carboxypeptidase (murein5px4p) (periplasm) (EC 3.4.16.4), encoded by WP_026907969.1 or WP_026908485.1 or WP_051359318.1.
- Two linked disacharide pentapeptide murein units (uncrosslinked, middle of chain) -> D-Alanyl-D-alanine + Two disacharide linked murein units, pentapeptide corsslinked tripeptide (A2pm->A2pm) (middle of chain) in the periplasm. Murein crosslinking transpeptidase 1B:(A2pm->A2pm) (periplasm), encoded by WP_026906202.1.
- H2O + Two disacharide linked murein units, pentapeptide corsslinked tripeptide (A2pm->A2pm) (middle of chain) -> D-Alanyl-D-alanine + Two disacharide linked murein units, tripeptide crosslinked tripeptide (A2pm->A2pm) (middle of chain) in the periplasm. Murein L,D-carboxypeptidase (murein5px3p) (periplasm) (EC 3.4.17.13), no gene assigned.
- H2O + Two linked disacharide pentapeptide murein units (uncrosslinked, middle of chain) -> D-Alanine + Two linked disacharide pentapeptide and tetrapeptide murein units (uncrosslinked, middle of chain) in the periplasm. Murein D,D-carboxypeptidase (murein5p5p) (periplasm) (EC 3.4.16.4), encoded by WP_026907969.1 or WP_026908485.1 or WP_051359318.1.
- H2O + Two linked disacharide pentapeptide and tetrapeptide murein units (uncrosslinked, middle of chain) -> D-Alanine + Two linked disacharide tetrapeptide murein units (uncrosslinked, middle of chain) in the periplasm. Murein D,D-carboxypeptidase (murein5p4p) (periplasm) (EC 3.4.16.4), encoded by WP_026907969.1 or WP_026908485.1 or WP_051359318.1.
- Undecaprenyl-diphospho-N-acetylmuramoyl-(N-acetylglucosamine)-L-ala-D-glu-meso-2,6-diaminopimeloyl-D-ala-D-ala [cytosol] + Two linked disacharide pentapeptide murein units (uncrosslinked, middle of chain) [periplasm] -> H+ [cytosol] + Undecaprenyl diphosphate [cytosol] + Three linked disacharide pentapeptide murein units (uncrosslinked, middle of chain) [periplasm]. Murein polymerizing transglycosylase 2 (three linked units), no gene assigned.
- Three linked disacharide pentapeptide murein units (uncrosslinked, middle of chain) -> 2 D-Alanine + Three disacharide linked murein units (pentapeptide crosslinked tetrapeptide (A2pm->D-ala) tetrapeptide corsslinked tetrapeptide (A2pm->D-ala)) (middle of chain) in the periplasm. Murein crosslinking transpeptidase 1A:(A2pm->D-ala) (periplasm), encoded by WP_026906202.1 or WP_026908899.1.
- H2O + Three disacharide linked murein units (pentapeptide crosslinked tetrapeptide (A2pm->D-ala) tetrapeptide corsslinked tetrapeptide (A2pm->D-ala)) (middle of chain) -> D-Alanine + Three disacharide linked murein units (tetrapeptide crosslinked tetrapeptide (A2pm->D-ala) & tetrapeptide corsslinked tetrapeptide (A2pm->D-ala)) (middle of chain) in the periplasm. Murein D,D-carboxypeptidase (murein5px4px4p) (periplasm) (EC 3.4.16.4), encoded by WP_026907969.1 or WP_026908485.1 or WP_051359318.1.

Genes: WP_026908879.1, WP_026906202.1, WP_026908899.1, WP_026907969.1, WP_026908485.1, WP_051359318.1, WP_026906023.1, WP_026907755.1